Secondary Metabolites: Isoprenoid Biosynthesis (Nonmevalonate Pathway) (SMP0446609)

Organism: Alloprevotella tannerae ATCC 51259
Category: Metabolite Pathway / Metabolic
Propagated by homology from SMP0000991

Description
The biosynthesis of isoprenoids starts with a D-glyceraldehyde 3-phosphate interacting with a hydrogen ion through a 1-deoxyxylulose-5-phosphate synthase resulting in a carbon dioxide and 1-Deoxy-D-xylulose. The latter compound then interacts with a hydrogen ion through a NADPH driven 1-deoxy-D-xylulose 5-phosphate reductoisomerase resulting in a NADP and a 2-C-methyl-D-erythritol 4-phosphate. The latter compound then interacts with a cytidine triphosphate and a hydrogen ion through a 4-diphosphocytidyl-2C-methyl-D-erythritol synthase resulting in a pyrophosphate and a 4-(cytidine 5'-diphospho)-2-C-methyl-D-erythritol. The latter compound is then phosphorylated through an ATP driven 4-diphosphocytidyl-2-C-methylerythritol kinase resulting in a release of an ADP, a hydrogen ion and a 2-phospho-4-(cytidine 5'-diphospho)-2-C-methyl-D-erythritol. The latter compound then interacts with a 2C-methyl-D-erythritol 2,4-cyclodiphosphate synthase resulting in the release of a 2-C-methyl-D-erythritol-2,4-cyclodiphosphate resulting in the release of a cytidine monophosphate and 2-C-methyl-D-erythritol-2,4-cyclodiphosphate. The latter compound then interacts with a reduced flavodoxin through a 1-hydroxy-2-methyl-2-(E)-butenyl 4-diphosphate synthase resulting in the release of a water molecule, a hydrogen ion, an oxidized flavodoxin and a 1-hydroxy-2-methyl-2-(E)-butenyl 4-diphosphate. The compound 1-hydroxy-2-methyl-2-(E)-butenyl 4-diphosphate can interact with an NADPH,a hydrogen ion through a 1-hydroxy-2-methyl-2-(E)-butenyl 4-diphosphate reductase resulting in a NADP, a water molecule and either a Dimethylallylpyrophosphate or a Isopentenyl pyrophosphate. These two last compounds can be are isomers that can be produced through a isopentenyl diphosphate isomerase. Dimethylallylpyrophosphate interacts with the isopentenyl pyrophosphate through a geranyl diphosphate synthase / farnesyl diphosphate synthase resulting in a pyrophosphate and a geranyl--PP. The latter compound interacts with a Isopentenyl pyrophosphate through a geranyl diphosphate synthase / farnesyl diphosphate synthase resulting in the release of a pyrophosphate and a farnesyl pyrophosphate. The latter compound interacts with isopentenyl pyrophosphate either through a undecaprenyl diphosphate synthase resulting in a release of a pyrophosphate and a di-trans,octa-cis-undecaprenyl diphosphate or through a octaprenyl diphosphate synthase resulting in a pyrophosphate and an octaprenyl diphosphate

Reactions among these elements
1. NADPH + Hydrogen Ion + 1-Deoxy-D-xylulose 5-phosphate => NADP + 2-C-methyl-D-erythritol 4-phosphate; catalysed by 1-deoxy-D-xylulose 5-phosphate reductoisomerase
2. 2-C-Methyl-D-erythritol 4-phosphate <=> 1-Deoxy-D-xylulose 5-phosphate; catalysed by 1-deoxy-D-xylulose 5-phosphate reductoisomerase

Proteins
1-deoxy-D-xylulose-5-phosphate synthase; 1-deoxy-D-xylulose 5-phosphate reductoisomerase; 2-C-methyl-D-erythritol 4-phosphate cytidylyltransferase; 4-diphosphocytidyl-2-C-methyl-D-erythritol kinase; 2-C-methyl-D-erythritol 2,4-cyclodiphosphate synthase; 4-hydroxy-3-methylbut-2-en-1-yl diphosphate synthase (flavodoxin); 4-hydroxy-3-methylbut-2-enyl diphosphate reductase; Pyruvate dehydrogenase

Genes in the diagram
dxs, dxr, ispD, ispE, ispF, ispG, ispH, GCWU000325_00626

Compounds and other labels in the diagram
1-Deoxy-D-xylulose 5-phosphate; 1-hydroxy-2-methyl-2-(E)-butenyl 4-diphosphate;  2-C-Methyl-D-erythritol-2,4-cyclodiphosphate; 2-C-methyl-D-erythritol 2,4-cyclodiphosphate synthase; 2-C-methyl-D-erythritol 4-phosphate; 2-C-methyl-D-erythritol 4-phosphate cytidylyltransferase; 2-phospho-4-(cytidine 5'-diphospho)-2-C-methyl-D-erythritol; 4-(cytidine 5'-diphospho)-2-C-methyl-D-erythritol; 4Fe-4S; Adenosine diphosphate; Adenosine triphosphate; an oxidized flavodoxin; a reduced flavodoxin; Carbon dioxide; Cobalt; Cytidine monophosphate; Cytidine triphosphate; D-Glyceraldehyde 3-phosphate; Dimethylallylpyrophosphate; FAD; Hydrogen Ion; Isopentenyl pyrophosphate; Magnesium; Manganese; NADH; NADP; NADPH; Phosphate; Pyrophosphate; Water; Zinc (II) ion